Glutathione biosynthesis

Organism: Fraxinus excelsior (European ash)
Source: Plant Reactome R-FEX-1119483

Inferred computationally, by protein orthology, from the curated rice pathway; names of forms and residue numbers follow that pathway's proteins.

Part of: Cofactor biosyntheses

Steps:

Reaction 1: glutathione synthetase
Equation: gGluCys + ATP + Gly => GSH + Pi + ADP
Location: cytosol
Catalyst: FRAEX38873_v2_000273040, glutathione synthase activity (EC 6.3.2.3)
Where:
  gGluCys = L-gamma-glutamyl-L-cysteinate(1-)
  Gly = glycine zwitterion
  GSH = glutathionate(1-)

Participating genes (1): FRAEX38873_v2_000273040